Nutrient uptake > metal homeostasis > iron > chelation-based strategy uptake > ferric cation-chelator transporter (YSL)
Triticum aestivum, MapMan bin assignment (PLAZA 5.0)

Identifier: 25.4.2.2.2
Parent bin: Nutrient uptake > metal homeostasis > iron > chelation-based strategy uptake

Genes assigned to this bin (72):
LOC123039364 LOC123040470 LOC123040471 LOC123041674 LOC123041725 LOC123042248 LOC123042699 LOC123042769 LOC123045316 LOC123046069 LOC123046076 LOC123046077 LOC123046180 LOC123046187 LOC123048558 LOC123048559 LOC123049645 LOC123050190 LOC123050592 LOC123053151 LOC123053152 LOC123053951 LOC123053956 LOC123053957 LOC123054061
LOC123054062 LOC123054063 LOC123054342 LOC123058743 LOC123060846 LOC123069372 LOC123069429 LOC123071285 LOC123077933 LOC123079629 LOC123099871 LOC123106053 LOC123118313 LOC123127689 LOC123127694 LOC123127871 LOC123127872 LOC123130088 LOC123130090 LOC123133377 LOC123133380 LOC123137577 LOC123137768 LOC123137769 LOC123140869
LOC123140871 LOC123141550 LOC123141586 LOC123144899 LOC123144965 LOC123144966 LOC123152719 LOC123183230 LOC123184597 LOC123185930 LOC123186217 LOC123186548 LOC123189065 LOC123189844 LOC123189847 LOC123189851 LOC123189852 LOC123189961 LOC123189963 LOC123189965 TraesCS2A03G0710000 TraesCS2B03G0790000
